Glycolate biosynthesis in Ferrimonas aestuarii

Class: Organic acid metabolism. Proteins placed by automatic annotation (unreviewed entries).

Sub-pathway: glycolate from 2-phosphoglycolate
Step 1 of 1: phosphoglycolate phosphatase (EC 3.1.3.18). Genes: FCL42_21195 (A0A4U1BDI2)
  2-phosphoglycolate + H2O = glycolate + phosphate [RHEA:14369]
